Membrane Lipid Metabolism in Piscibacillus halophilus DSM 21633
Subsystem of EMBL GEMs Piscibacillus halophilus DSM 21633, a genome-scale metabolic model of Piscibacillus halophilus DSM 21633. It holds 48 reactions and 25 genes.
The model file names no subsystems; reactions are grouped by the subsystem or pathway that their identifiers have in BiGG, VMH, KEGG or MetaCyc, so a group may be only a fragment of its pathway.

reaction | equation | compartment | EC | gene rule | PMID
Acyl-CoA dehydrogenase (butanoyl-CoA) | Butanoyl-CoA + FAD <-> Crotonoyl-CoA + FADH2 | cytosol | 1.3.99.3 | WP_091773236.1 or WP_091773796.1 or WP_091775064.1 | -
3-hydroxyacyl-CoA dehydratase (3-hydroxybutanoyl-CoA) | (S)-3-Hydroxybutanoyl-CoA <-> Crotonoyl-CoA + H2O | cytosol | 4.2.1.55 | WP_091774672.1 or WP_091774953.1 or WP_091775067.1 | -
Acyl-CoA dehydrogenase (hexanoyl-CoA) | FAD + Hexanoyl-CoA (n-C6:0CoA) <-> FADH2 + Trans-Hex-2-enoyl-CoA | cytosol | 1.3.99.3 | WP_091773236.1 or WP_091773796.1 or WP_091775064.1 | -
3-hydroxyacyl-CoA dehydratase (3-hydroxyhexanoyl-CoA) | (S)-3-Hydroxyhexanoyl-CoA <-> H2O + Trans-Hex-2-enoyl-CoA | cytosol | 4.2.1.74 | WP_091774177.1 or WP_091774466.1 or WP_091774672.1 or WP_091774953.1 or WP_091775067.1 | -
Acyl-CoA dehydrogenase (octanoyl-CoA) | FAD + Octanoyl-CoA (n-C8:0CoA) <-> FADH2 + Trans-Oct-2-enoyl-CoA | cytosol | 1.3.99.3 | WP_091773236.1 or WP_091773796.1 or WP_091775064.1 | -
3-hydroxyacyl-CoA dehydratase (3-hydroxyoctanoyl-CoA) | (S)-3-Hydroxyoctanoyl-CoA <-> H2O + Trans-Oct-2-enoyl-CoA | cytosol | 4.2.1.74 | WP_091774177.1 or WP_091774466.1 or WP_091774672.1 or WP_091774953.1 or WP_091775067.1 | -
Acyl-CoA dehydrogenase (dodecanoyl-CoA) | Dodecanoyl-CoA (n-C12:0CoA) + FAD -> Trans-Dodec-2-enoyl-CoA + FADH2 | cytosol | 1.3.99.3 | WP_091773236.1 or WP_091773796.1 or WP_091775064.1 | -
3-hydroxyacyl-CoA dehydratase (3-hydroxydodecanoyl-CoA) | (S)-3-Hydroxydodecanoyl-CoA <-> Trans-Dodec-2-enoyl-CoA + H2O | cytosol | 4.2.1.74 | WP_091774672.1 or WP_091774953.1 or WP_091775067.1 | -
Acyl-CoA dehydrogenase (tetradecanoyl-CoA) | FAD + Tetradecanoyl-CoA (n-C14:0CoA) <-> FADH2 + Trans-Tetradec-2-enoyl-CoA | cytosol | 1.3.99.3 | WP_091773236.1 or WP_091773796.1 or WP_091775064.1 | -
3-cis-2-trans-enoyl-CoA isomerase | Tetradecenoyl-CoA (n-C14:1CoA) <-> Trans-Tetradec-2-enoyl-CoA | cytosol | 5.3.3.8 | WP_091774672.1 or WP_091774953.1 or WP_091775067.1 or WP_091775519.1 | -
3-hydroxyacyl-CoA dehydratase (3-hydroxytetradecanoyl-CoA) | (S)-3-Hydroxytetradecanoyl-CoA <-> H2O + Trans-Tetradec-2-enoyl-CoA | cytosol | 4.2.1.74 | WP_091774177.1 or WP_091774466.1 or WP_091774672.1 or WP_091774953.1 or WP_091775067.1 | -
Acyl-CoA dehydrogenase (octadecanoyl-CoA) | FAD + Stearoyl-CoA (n-C18:0CoA) <-> FADH2 + Trans-Octadec-2-enoyl-CoA | cytosol | - | WP_091773236.1 or WP_091773796.1 or WP_091775064.1 | -
3-cis-2-trans-enoyl-CoA isomerase | Octadecenoyl-CoA (n-C18:1CoA) <-> Trans-Octadec-2-enoyl-CoA | cytosol | 5.3.3.8 | WP_091774672.1 or WP_091774953.1 or WP_091775067.1 or WP_091775519.1 | -
3-hydroxyacyl-CoA dehydratase (3-hydroxyoctadecanoyl-CoA) | (S)-3-Hydroxyoctadecanoyl-CoA <-> H2O + Trans-Octadec-2-enoyl-CoA | cytosol | 4.2.1.134 | WP_091774672.1 or WP_091774953.1 or WP_091775067.1 | -
3-cis-2-trans-enoyl-CoA isomerase | Hexadecenoyl-CoA (n-C16:1CoA) <-> Trans-Hexadec-2-enoyl-CoA | cytosol | 5.3.3.8 | WP_091774672.1 or WP_091774953.1 or WP_091775067.1 or WP_091775519.1 | -
Acyl-CoA dehydrogenase (hexadecanoyl-CoA) | FAD + Palmitoyl-CoA (n-C16:0CoA) <-> FADH2 + Trans-Hexadec-2-enoyl-CoA | cytosol | 1.3.99.3 | WP_091773236.1 or WP_091773796.1 or WP_091775064.1 | -
3-hydroxyacyl-CoA dehydratase (3-hydroxyhexadecanoyl-CoA) | (S)-3-Hydroxyhexadecanoyl-CoA <-> H2O + Trans-Hexadec-2-enoyl-CoA | cytosol | 4.2.1.74 | WP_091774177.1 or WP_091774466.1 or WP_091774672.1 or WP_091774953.1 or WP_091775067.1 | -
Acetyl-CoA C-acetyltransferase | 2 Acetyl-CoA <-> Acetoacetyl-CoA + CoA | cytosol | 2.3.1.9 | WP_091773140.1 or WP_091773802.1 or WP_091775061.1 | -
3-hydroxyacyl-CoA dehydrogenase (acetoacetyl-CoA) | Acetoacetyl-CoA + H+ + NADH <-> (S)-3-Hydroxybutanoyl-CoA + NAD+ | cytosol | 1.1.1.35 | WP_091773799.1 or WP_091773910.1 | -
3-hydroxyacyl-CoA dehydrogenase (acetoacetyl-CoA) | (S)-3-Hydroxybutanoyl-CoA + NAD+ -> Acetoacetyl-CoA + H+ + NADH | cytosol | 1.1.1.35 | WP_091775519.1 | -
Acetyl-CoA C-acyltransferase (butanoyl-CoA) (r) | Acetyl-CoA + Butanoyl-CoA <-> 3-Oxohexanoyl-CoA + CoA | cytosol | 2.3.1.9 | WP_091773247.1 or WP_091773802.1 or WP_091775061.1 | -
3-hydroxyacyl-CoA dehydrogenase (3-oxohexanoyl-CoA) | 3-Oxohexanoyl-CoA + H+ + NADH <-> (S)-3-Hydroxyhexanoyl-CoA + NAD+ | cytosol | 1.1.1.35 | WP_091773246.1 or WP_091773799.1 or WP_091773910.1 | -
3-hydroxyacyl-CoA dehydrogenase (3-oxohexanoyl-CoA) | (S)-3-Hydroxyhexanoyl-CoA + NAD+ -> 3-Oxohexanoyl-CoA + H+ + NADH | cytosol | 1.1.1.35 | WP_091775519.1 | -
Acetyl-CoA C-acyltransferase (hexanoyl-CoA) (r) | Acetyl-CoA + Hexanoyl-CoA (n-C6:0CoA) <-> 3-Oxooctanoyl-CoA + CoA | cytosol | 2.3.1.9 | WP_091773247.1 or WP_091775061.1 | -
3-hydroxyacyl-CoA dehydrogenase (3-oxooctanoyl-CoA) | 3-Oxooctanoyl-CoA + H+ + NADH <-> (S)-3-Hydroxyoctanoyl-CoA + NAD+ | cytosol | 1.1.1.35 | WP_091773246.1 or WP_091773799.1 or WP_091773910.1 | -
3-hydroxyacyl-CoA dehydrogenase (3-oxooctanoyl-CoA) | (S)-3-Hydroxyoctanoyl-CoA + NAD+ -> 3-Oxooctanoyl-CoA + H+ + NADH | cytosol | 1.1.1.35 | WP_091775519.1 | -
Acetyl-CoA C-acyltransferase (octanoyl-CoA) (r) | Acetyl-CoA + Octanoyl-CoA (n-C8:0CoA) <-> 3-Oxodecanoyl-CoA + CoA | cytosol | 2.3.1.9 | WP_091773247.1 or WP_091775061.1 | -
3-hydroxyacyl-CoA dehydrogenase (3-oxodecanoyl-CoA) | 3-Oxodecanoyl-CoA + H+ + NADH <-> (S)-3-Hydroxydecanoyl-CoA + NAD+ | cytosol | 1.1.1.35 | WP_091773246.1 or WP_091773799.1 or WP_091773910.1 | -
3-hydroxyacyl-CoA dehydratase (3-hydroxydecanoyl-CoA) | (S)-3-Hydroxydecanoyl-CoA <-> Trans-Dec-2-enoyl-CoA + H2O | cytosol | 4.2.1.74 | WP_091774177.1 or WP_091774466.1 or WP_091774672.1 or WP_091774953.1 or WP_091775067.1 | -
Acyl-CoA dehydrogenase (decanoyl-CoA) | Decanoyl-CoA (n-C10:0CoA) + FAD <-> Trans-Dec-2-enoyl-CoA + FADH2 | cytosol | 1.3.99.3 | WP_091773236.1 or WP_091773796.1 or WP_091775064.1 | -
3-hydroxyacyl-CoA dehydrogenase (3-oxodecanoyl-CoA) | (S)-3-Hydroxydecanoyl-CoA + NAD+ -> 3-Oxodecanoyl-CoA + H+ + NADH | cytosol | 1.1.1.35 | WP_091775519.1 | -
Acetyl-CoA C-acyltransferase (decanoyl-CoA) (r) | 3-Oxododecanoyl-CoA + CoA -> Acetyl-CoA + Decanoyl-CoA (n-C10:0CoA) | cytosol | 2.3.1.9 | WP_091775061.1 | -
Acetyl-CoA C-acyltransferase (dodecanoyl-CoA) (r) | Acetyl-CoA + Dodecanoyl-CoA (n-C12:0CoA) <-> 3-Oxotetradecanoyl-CoA + CoA | cytosol | 2.3.1.9 | WP_091775061.1 | -
3-hydroxyacyl-CoA dehydrogenase (3-oxotetradecanoyl-CoA) | 3-Oxotetradecanoyl-CoA + H+ + NADH <-> (S)-3-Hydroxytetradecanoyl-CoA + NAD+ | cytosol | 1.1.1.35 | WP_091773246.1 or WP_091773799.1 or WP_091773910.1 | -
3-hydroxyacyl-CoA dehydrogenase (3-oxotetradecanoyl-CoA) | (S)-3-Hydroxytetradecanoyl-CoA + NAD+ -> 3-Oxotetradecanoyl-CoA + H+ + NADH | cytosol | 1.1.1.35 | WP_091775519.1 | -
Acetyl-CoA C-acyltransferase (tetradecanoyl-CoA) (r) | Acetyl-CoA + Tetradecanoyl-CoA (n-C14:0CoA) <-> 3-Oxohexadecanoyl-CoA + CoA | cytosol | 2.3.1.9 | WP_091773247.1 or WP_091775061.1 | -
3-hydroxyacyl-CoA dehydrogenase (3-oxohexadecanoyl-CoA) | 3-Oxohexadecanoyl-CoA + H+ + NADH <-> (S)-3-Hydroxyhexadecanoyl-CoA + NAD+ | cytosol | 1.1.1.35 | WP_091773246.1 or WP_091773799.1 or WP_091773910.1 | -
3-hydroxyacyl-CoA dehydrogenase (3-oxohexadecanoyl-CoA) | (S)-3-Hydroxyhexadecanoyl-CoA + NAD+ -> 3-Oxohexadecanoyl-CoA + H+ + NADH | cytosol | 1.1.1.35 | WP_091775519.1 | -
Acetyl-CoA acyltransferase (hexadecanoyl-CoA), (r) | 3-Oxooctadecanoyl-CoA + CoA <-> Acetyl-CoA + Palmitoyl-CoA (n-C16:0CoA) | cytosol | - | WP_091775061.1 | -
Acetyl-CoA carboxylase | Acetyl-CoA + ATP + Bicarbonate -> ADP + H+ + Malonyl-CoA + Phosphate | cytosol | 6.4.1.2 | (WP_091772334.1 and WP_091774173.1) or (WP_091772247.1 and WP_091772367.1 and WP_091772368.1 and WP_091774131.1 and WP_091774133.1) | -
Malonyl-CoA-ACP transacylase | Acyl carrier protein + Malonyl-CoA <-> CoA + Malonyl-[acyl-carrier protein] | cytosol | 2.3.1.86 | - | -
Fatty acid biosynthesis (n-C12:0) | Acetoacetyl-ACP + 14 H+ + 4 Malonyl-[acyl-carrier protein] + 10 NADPH -> 4 Acyl carrier protein + 4 CO2 + Dodecanoyl-ACP (n-C12:0ACP) + 5 H2O + 10 NADP+ | cytosol | - | - | -
Acetyl-CoA ACP transacylase | Acyl carrier protein + Acetyl-CoA <-> Acetyl-ACP + CoA | cytosol | 2.3.1.86 | WP_091772050.1 and WP_091772227.1 | -
Beta-ketoacyl-ACP synthase (2) | Acetyl-CoA + H+ + Malonyl-[acyl-carrier protein] -> Acetoacetyl-ACP + CO2 + CoA | cytosol | 2.3.1.180 | WP_091772227.1 | -
3-hydroxyacyl-CoA dehydrogenase (3-oxododecanoyl-CoA) | 3-Oxododecanoyl-CoA + H+ + NADH <-> (S)-3-Hydroxydodecanoyl-CoA + NAD+ | cytosol | 1.1.1.35 | WP_091773246.1 or WP_091773799.1 or WP_091773910.1 | -
3-hydroxyacyl-CoA dehydrogenase (3-oxododecanoyl-CoA) | (S)-3-Hydroxydodecanoyl-CoA + NAD+ -> 3-Oxododecanoyl-CoA + H+ + NADH | cytosol | 1.1.1.35 | WP_091775519.1 | -
3-hydroxyacyl-CoA dehydrogenase (3-oxooctadecanoyl-CoA), peroxisomal | 3-Oxooctadecanoyl-CoA + H+ + NADH <-> (S)-3-Hydroxyoctadecanoyl-CoA + NAD+ | cytosol | 1.1.1.35 | WP_091773799.1 or WP_091773910.1 | -
3-hydroxyacyl-CoA dehydrogenase (3-oxooctadecanoyl-CoA) | (S)-3-Hydroxyoctadecanoyl-CoA + NAD+ -> 3-Oxooctadecanoyl-CoA + H+ + NADH | cytosol | 1.1.1.35 | WP_091775519.1 | -